MapMan bin: Photosynthesis > photophosphorylation > photosystem II > photosynthetic acclimation > non-photochemical quenching (NPQ) > qH-type antenna quenching > NPQ-regulatory protein (SOQ1)
Species: Pisum sativum
Database: MapMan bin assignment (PLAZA 5.0)
Identifier: 1.1.1.5.3.2.2
Parent bin: Photosynthesis > photophosphorylation > photosystem II > photosynthetic acclimation > non-photochemical quenching (NPQ) > qH-type antenna quenching

Genes assigned to this bin (1):
- Psat3g012680
